Pathway: ABC transporters - Bacillus anthracis H9401
KEGG pathway bax02010
Organism: Bacillus anthracis H9401 (Prokaryotes > Bacteria > Bacilli > Bacillus)
The steps and any description are KEGG's general ones. This genome's genes are matched to them by orthology.
Class: Environmental Information Processing > Membrane transport

The ATP-binding cassette (ABC) transporters form one of the largest known protein families, and are widespread in bacteria, archaea, and eukaryotes. They couple ATP hydrolysis to active transport of a wide variety of substrates such as ions, sugars, lipids, sterols, peptides, proteins, and drugs. The structure of a prokaryotic ABC transporter usually consists of three components; typically two integral membrane proteins each having six transmembrane segments, two peripheral proteins that bind and hydrolyze ATP, and a periplasmic (or lipoprotein) substrate-binding protein. Many of the genes for the three components form operons as in fact observed in many bacterial and archaeal genomes. On the other hand, in a typical eukaryotic ABC transporter, the membrane spanning protein and the ATP-binding protein are fused, forming a multi-domain protein with the membrane-spanning domain (MSD) and the nucleotide-binding domain (NBD).

Interactions and regulation (reference wiring, genes placed by orthology)
Key: -> activation, -| inhibition, => induced expression, =| repressed expression, --- binding, -+- dissociation, ..> indirect effect, -/- lost interaction, ... state change.
Orthophosphate is linked to the complex of H9401_4286 [pstB] + H9401_0687 [pstA]/H9401_4287 [pstA] + H9401_0686 [pstC]/H9401_4288 [pstC] + H9401_0685 [pstS]/H9401_4289 [pstS] (relation type not given)
Orthophosphoric monoester is linked to the complex of H9401_3566 [phnC] + H9401_3564 [phnE]/H9401_3565 [phnE] + H9401_3567 [phnD] (relation type not given)
Teichoic acid is linked to the complex of H9401_5252 [tagH] + H9401_5253 [tagG] (relation type not given)
Alkanesulfonate is linked to the complex of H9401_2785 [ssuB] + H9401_2783 [ssuC] + H9401_2784 [ssuA] (relation type not given)
4-Amino-5-hydroxymethyl-2-methylpyrimidine/N-Formyl-4-amino-5-aminomethyl-2-methylpyrimidine is linked to the complex of H9401_0695 [thiZ] + H9401_0696 [thiX] + H9401_0697 [thiY] (relation type not given)
L-Aspartate/L-Glutamate/L-Glutamine is linked to the complex of H9401_0611 [peb1A] + H9401_0612 [peb1B]/H9401_0613 [peb1B] + H9401_0610 [peb1C] (relation type not given)
Hemine is linked to the complex of H9401_3100 [hrtA] + H9401_3101 [hrtB] (relation type not given)
Spermidine/Putrescine is linked to the complex of H9401_1212 [potA] + H9401_1213 [potB] + H9401_1214 [potC] + H9401_1215 [potD] (relation type not given)
Fe3+ is linked to the complex of H9401_1252 [afuC]/H9401_1640 [afuC] + H9401_1253 [afuB]/H9401_1642 [afuB] + H9401_1250 [afuA]/H9401_1641 [afuA]/H9401_5243 [afuA] (relation type not given)
Molybdate is linked to the complex of H9401_0193 [modB] + H9401_0195 [modA] (relation type not given)
L-Cystine is linked to the complex of H9401_0817 [tcyC] + H9401_0816 [tcyB] + H9401_0815 [tcyA] (relation type not given)
Bacitracin is linked to the complex of H9401_4855 [bceA] + H9401_4854 [bceB] (relation type not given)
L-Arginine/L-Lysine/L-Histidine is linked to the complex of H9401_4173 [artP] + H9401_4172 [artQ] + H9401_4171 [artR] (relation type not given)
Maltose/Maltodextrin is linked to H9401_4034 [msmX] (relation type not given)
Betaine/Choline/L-Proline is linked to the complex of H9401_2656 [proV] + H9401_2655 [proW] + H9401_2657 [proX] (relation type not given)
Betaine/Choline/L-Proline is linked to the complex of H9401_2167 [opuA] + H9401_2168 [opuC] (relation type not given)
Galactose oligosaccharide/Cyclomaltodextrin/Maltodextrin is linked to the complex of H9401_4034 [msmX] + H9401_4029 [ganQ] + H9401_4030 [ganP] + H9401_4031 [cycB] (relation type not given)
L-Valine/L-Leucine/L-Isoleucine is linked to the complex of H9401_1831 [livF] + H9401_1830 [livG] + H9401_1833 [livM] + H9401_1832 [livH] + H9401_1829 [livK] (relation type not given)
Melibiose/Raffinose/Isomaltotriose is linked to H9401_4034 [msmX] (relation type not given)
Mannitol/D-Sorbitol is linked to H9401_4034 [msmX] (relation type not given)
D-Methionine is linked to the complex of H9401_0167 [metN]/H9401_0288 [metN]/H9401_4985 [metN] + H9401_0166 [metI]/H9401_0289 [metI]/H9401_4984 [metI] + H9401_0169 [metQ] group (H9401_0169 [metQ], H9401_0290 [metQ], H9401_4982 [metQ], H9401_4983 [metQ]) (relation type not given)
Sucrose/Maltose/alpha,alpha-Trehalose is linked to H9401_4034 [msmX] (relation type not given)
Oligopeptide is linked to the complex of H9401_1123 [oppF] + H9401_1122 [oppD] + H9401_1121 [oppC] + H9401_1120 [oppB] + H9401_0182 [oppA] group (H9401_0182 [oppA], H9401_0187 [oppA], H9401_1119 [oppA], H9401_1729 [oppA], H9401_1765 [oppA], H9401_1936 [oppA], H9401_2717 [oppA], H9401_3463 [oppA], H9401_3464 [oppA], H9401_3465 [oppA], H9401_5770 [oppA]) (relation type not given)
Cellobiose is linked to H9401_4034 [msmX] (relation type not given)
alpha-1,5-L-Arabinobiose/alpha-1,5-L-Arabinotriose/alpha-1,5-L-Arabinotetraose is linked to H9401_4034 [msmX] (relation type not given)
Chitobiose is linked to H9401_4034 [msmX] (relation type not given)
Manganese is linked to the complex of H9401_3044 [mntA] + H9401_3043 [mntB] + H9401_3042 [mntC] (relation type not given)
Fe(III)hydroxamate is linked to the complex of H9401_4549 [fhuD] + H9401_4550 [fhuB] (relation type not given)
D-Glucose/D-Mannose is linked to H9401_4034 [msmX] (relation type not given)
Adenosine/Inosine/Uridine is linked to the complex of H9401_3743 [bmpA] + H9401_3739 [nupC] + H9401_3742 [nupA] + H9401_3740 [nupB] (relation type not given)
Zinc cation is linked to the complex of H9401_4298 [znuC] + H9401_4297 [znuB] + H9401_1930 [znuA]/H9401_5664 [znuA] (relation type not given)
AI-2/D-Ribose/D-Xylose is linked to the complex of H9401_0639 [rbsA] + H9401_0640 [rbsC] + H9401_0641 [rbsB] (relation type not given)
Biotin is linked to H9401_3507 [bioY]/H9401_4916 [bioY] (relation type not given)
AI-2 is linked to the complex of H9401_2840 [lsrA] + H9401_2838 [lsrD] + H9401_2839 [lsrC] + H9401_2837 [lsrB] (relation type not given)
Biotin is linked to the complex of H9401_0134 [ecfT]/H9401_2517 [ecfT]/H9401_3203 [ecfT] + H9401_0132 [ecfA1] + H9401_3507 [bioY]/H9401_4916 [bioY] + H9401_0133 [ecfA2] (relation type not given)
sn-Glycerol 3-phosphate is linked to the complex of H9401_0537 [ugpC] + H9401_0539 [ugpE] + H9401_0538 [ugpA] + H9401_0540 [ugpB] (relation type not given)

Genes
H9401_2784: Sulfonate ABC transporter, sulfonate-binding protein [K15553]
H9401_2783: Alkanesulfonates transport system permease [K15554]
H9401_2785: Aliphatic sulfonates import ATP-binding protein ssuB [K15555; EC 7.6.2.14]
H9401_0697: ABC transporter, hydroxymethylpyrimidine-binding protein [K15598]
H9401_0696: Binding-protein-dependent transport systems inner membrane component [K15599]
H9401_0695: ABC transporter, ATP-binding protein [K15600]
H9401_0195: Molybdate-binding protein [K02020]
H9401_0193: Molybdenum ABC transporter, permease protein [K02018]
H9401_1250: ABC transporter, solute-binding protein [K02012]
H9401_1641: ABC transporter, substrate-binding protein [K02012]
H9401_5243: Lipoprotein [K02012]
H9401_1253: ABC transporter, permease [K02011]
H9401_1642: Zn-dependent hydrolase [K02011]
H9401_1252: ABC transporter, ATP-binding protein [K02010; EC 7.2.2.7]
H9401_1640: ABC transporter, ATP-binding protein [K02010; EC 7.2.2.7]
H9401_1215: Extracellular solute-binding protein family 1 precursor [K11069]
H9401_1214: Spermidine/putrescine ABC transporter, permease [K11070]
H9401_1213: Spermidine/putrescine ABC transporter, permease protein [K11071]
H9401_1212: Spermidine/putrescine import ATP-binding protein potA [K11072; EC 7.6.2.11]
H9401_2657: Glycine betaine-binding protein [K02002]
H9401_2655: Binding-protein-dependent transport systems inner membrane component [K02001]
H9401_2656: Glycine betaine/L-proline ABC transporter, ATP-binding protein [K02000; EC 7.6.2.9]
H9401_2168: Glycine betaine/L-proline ABC transporter, permease and substrate binding protein [K05845]
H9401_2167: Glycine betaine ABC transporter, ATP-binding protein [K05847; EC 7.6.2.9]
H9401_4034: Sugar ABC transporter, ATP-binding protein [K10112; EC 7.5.2.-]
H9401_4031: Maltose-maltodextrin ABC-related solute binding protein [K15770]
H9401_4030: Maltosaccharide ABC transporter, permease protein [K15771]
H9401_4029: Maltosaccharide ABC transporter, permease [K15772]
H9401_3743: Basic membrane lipoprotein precursor [K07335]
H9401_3740: ABC transporter, permease [K23535]
H9401_3739: Inner-membrane translocator [K23536]
H9401_3742: ABC transporter, ATP-binding protein [K23537]
H9401_0641: Ribose ABC transporter, periplasmic-binding protein [K10439]
H9401_0640: Ribose ABC transporter, permease protein [K10440]
H9401_0639: Ribose import ATP-binding protein rbsA [K10441; EC 7.5.2.7]
H9401_0638: Ribose ABC transporter protein [K06726; EC 5.4.99.62]
H9401_0540: Glycerol-3-phosphate ABC transporter, glycerol-3-phosphate-binding protein [K05813]
H9401_0538: Glycerol-3-phosphate ABC transporter, permease protein [K05814]
H9401_0539: Glycerol-3-phosphate ABC transporter, permease protein [K05815]
H9401_0537: Glycerol-3-phosphate ABC transporter, ATP-binding protein [K05816; EC 7.6.2.10]
H9401_0685: Phosphate-binding protein [K02040]
H9401_4289: Phosphate ABC transporter, phosphate-binding protein [K02040]
H9401_0686: Phosphate ABC transporter, permease [K02037]
H9401_4288: Phosphate ABC transporter, permease protein [K02037]
H9401_0687: Phosphate ABC transporter, permease [K02038]
H9401_4287: Phosphate ABC transporter, permease protein [K02038]
H9401_4286: Phosphate import ATP-binding protein pstB [K02036; EC 7.3.2.1]
H9401_3567: Phosphonate ABC transporter, phosphate-binding protein [K02044]
H9401_3564: Phosphonate ABC transporter, permease [K02042]
H9401_3565: Phosphonate ABC transporter, permease protein [K02042]
H9401_3566: Phosphonates import ATP-binding protein phnC [K02041; EC 7.3.2.2]
H9401_0611: Amino acid ABC transporter, amino acid-binding protein [K10039]
H9401_0612: Amino acid ABC transporter, permease protein [K10040]
H9401_0613: Amino acid ABC transporter, permease protein [K10040]
H9401_0610: Amino acid ABC transporter, ATP-binding protein [K10041; EC 7.4.2.1]
H9401_0815: Amino acid ABC transporter, amino acid-binding protein [K02424]
H9401_0816: Amino acid ABC transporter, permease protein [K10009]
H9401_0817: Amino acid ABC transporter, ATP-binding protein [K10010; EC 7.4.2.1]
H9401_4173: Amino acid ABC transporter, amino acid-binding protein [K23059]
H9401_4172: Amino acid ABC transporter, permease component [K17077]
H9401_4171: Amino acid ABC transporter, ATP-binding protein [K23060; EC 7.4.2.1]
H9401_1829: Branched-chain amino acid ABC transporter, substrate-binding protein [K01999]
H9401_1832: Branched-chain amino acid ABC transporter, permease [K01997]
H9401_1833: Branched chain amino acid ABC transporter, permease [K01998]
H9401_1830: Branched-chain amino acid ABC transporter, ATP-binding protein [K01995]
H9401_1831: Branched-chain amino acid ABC transporter, ATP-binding protein [K01996]
H9401_0169: ABC transporter, substrate-binding protein [K02073]
H9401_0290: ABC transporter, substrate-binding protein [K02073]
H9401_4982: ABC transporter, substrate-binding protein [K02073]
H9401_4983: ABC transporter, substrate-binding protein [K02073]
H9401_0166: ABC transporter, permease protein [K02072]
H9401_0289: ABC transporter, permease component [K02072]
H9401_4984: ABC transporter, permease component [K02072]
H9401_0167: Methionine import ATP-binding protein metN 1 [K02071]
H9401_0288: Methionine import ATP-binding protein metN 1 [K02071]
H9401_4985: Methionine import ATP-binding protein metN 3 [K02071]
H9401_0182: Oligopeptide-binding protein oppA [K15580]
H9401_0187: Oligopeptide transporter, periplasmic-binding protein [K15580]
H9401_1119: Oligopeptide ABC transporter, oligopeptide-binding protein [K15580]
H9401_1729: Oligopeptide transporter, periplasmic-binding protein [K15580]
H9401_1765: Oligopeptide ABC transporter, substrate-binding protein [K15580]
H9401_1936: Oligopeptide ABC transporter, oligopeptide-binding protein [K15580]
H9401_2717: Oligopeptide ABC transporter, oligopeptide-binding protein [K15580]
H9401_3463: Oligopeptide ABC transporter, oligopeptide-binding protein [K15580]
H9401_3464: Extracellular solute-binding protein family 5 [K15580]
H9401_3465: Oligopeptide ABC transporter, oligopeptide-binding protein [K15580]
H9401_5770: Oligopeptide ABC transporter [K15580]
H9401_1120: Binding-protein-dependent transport systems inner membrane component [K15581]
H9401_1121: Oligopeptide ABC transporter, permease component [K15582]
H9401_1122: Oligopeptide ABC transporter, ATP-binding protein [K15583]
H9401_1123: Oligopeptide ABC transporter, ATP-binding protein [K10823]
H9401_4549: Iron compound ABC transporter, iron compound-binding protein [K23227]
H9401_4550: Iron compound ABC transporter, permease component [K23228]
H9401_3042: Manganese-binding protein [K19975]
H9401_3043: Manganese ABC transporter, permease [K19976]
H9401_3044: Metal ABC transporter, ATP-binding protein [K19973; EC 7.2.2.5]
H9401_1930: High-affinity zinc uptake system periplasmic-binding protein [K09815]
H9401_5664: Hypothetical Protein [K09815]
H9401_4297: Zinc ABC transporter, permease component [K09816]
H9401_4298: Cation ABC transporter, ATP-binding protein [K09817; EC 7.2.2.20]
H9401_3507: BioY family protein [K03523]
H9401_4916: BioY family protein [K03523]
H9401_0134: Cobalt ABC transporter, permease component [K16785]
H9401_2517: Cobalt transport protein [K16785]
H9401_3203: Cobalt ABC transporter, permease [K16785]
H9401_0132: Cobalt import ATP-binding protein cbiO 1 [K16786; EC 7.-.-.-]
H9401_0133: Cobalt import ATP-binding protein cbiO 2 [K16787; EC 7.-.-.-]
H9401_2837: Sugar ABC transporter, sugar-binding protein [K10555]
H9401_2839: Ribose ABC transporter, permease protein [K10556]
H9401_2838: Sugar ABC transporter, permease [K10557]
H9401_2840: Ribose ABC transporter, ATP-binding protein [K10558]
H9401_5253: Techoic acid ABC transporter, efflux permease [K09692]
H9401_5252: Teichoic acids export ATP-binding protein tagH [K09693; EC 7.5.2.4]
H9401_3101: ABC transporter, permease [K09813]
H9401_3100: ABC transporter, ATP-binding protein [K09814; EC 7.6.2.-]
H9401_4854: Efflux ABC transporter, permease protein [K11632]
H9401_4855: ABC transporter, ATP-binding protein [K11631]
H9401_3716: Bacteriocin ABC transporter, permease protein subunit [K20491]
H9401_3715: Bacteriocin ABC transporter, permease protein subunit [K20492]
H9401_3717: Bacteriocin ABC transporter, ATP-binding protein [K20490]
H9401_5164: Cell division protein FtsX [K09811]
H9401_5165: Cell division ATP-binding protein FtsE [K09812]
H9401_4099: Acetoin transport permease protein [K16919]
H9401_4098: ABC transporter, ATP-binding protein [K16921]
H9401_0812: Multidrug ABC transporter, ATP-binding protein and permease component [K18889]
H9401_3559: ABC transporter, ATP-binding and permease component [K18889]
H9401_0813: ABC transporter, ATP-binding/permease protein [K18890]
H9401_3558: ABC transporter, permease/ATP-binding protein [K18890]
H9401_1852: Multidrug resistance ABC transporter, ATP-binding and permease [K18104; EC 7.6.2.2]
H9401_2321: ABC transporter, permease/ATP-binding protein [K18887]
H9401_2322: Multidrug resistance ABC transporter, ATP-binding and permease component [K18888]
H9401_1843: ABC-type transporter, ATP-binding protein and permease component [K16012]
H9401_1842: ABC transporter CydDC cysteine exporter (CydDC-E) family permease/ATP-binding protein CydD [K16013]
H9401_2476: ABC transporter, ATP-binding protein [K18231]
H9401_5159: Macrolide efflux pump [K18231]
H9401_2408: ABC transporter, ATP-binding protein [K19350]
